A KEGG organism pathway
Organism: Peromyscus leucopus (white-footed mouse) (Eukaryotes > Animals > Mammals > Rodents)
Derived from the reference map by orthology, which does not show that the pathway is active here.

[Interactions and regulation (reference wiring, genes placed by orthology)]
* Arf6 activates Pip5k1a/Pip5k1c/Pip5k1b.
* Pip5k1a/Pip5k1c/Pip5k1b activates 1-Phosphatidyl-D-myo-inositol 4,5-bisphosphate.
* Fcgr2a indirectly activates Rac1/Rac2/Rac3.
* Rac1/Rac2/Rac3 activates Pip5k1a/Pip5k1c/Pip5k1b, Wasl and Baiap2.
* Wasl activates Actr2 group (Actr2, Actr3, Actr3b, Arpc5l, Arpc4, Arpc3, Arpc1a, Arpc1b, Arpc2).
* Actr2 group activates Actg1/Actb/114684256 [ACTB_G1].
* Baiap2 activates Wasf2.
* Wasf2 activates Actr2 group.
* Wipf3/Wipf1/Wipf2 activates Wasl.
* Fn1 activates the complex of Itgb1 + Itga4/Itga5.
* The complex of Itgb1 + Itga4/Itga5 activates Src and Ptk2/Ptk2b.
* The complex of Itgb1 + Itga4/Itga5 binds Fyb1 and Skap2.
* The complex of Itgb1 + Itga4/Itga5 indirectly activates Rhog.
* Src activates the complex of Bcar1 + Crkl/Crk/119088838 [CRK], Git2, Arhgef7 and Pxn by phosphorylation.
* The complex of Bcar1 + Crkl/Crk/119088838 [CRK] activates the complex of Dock1 + Elmo1/Elmo2.
* The complex of Dock1 + Elmo1/Elmo2 activates Rac1/Rac2/Rac3.
* Pxn activates Arhgef7, Git2 and the complex of Bcar1 + Crkl/Crk/119088838 [CRK].
* Git2 activates Cdc42/114691309 [CDC42]/114701275 [CDC42].
* Cdc42/114691309 [CDC42]/114701275 [CDC42] activates Was.
* Was activates Actr2 group.
* Arhgef7 activates Cdc42/114691309 [CDC42]/114701275 [CDC42].
* Rhog activates the complex of Dock1 + Elmo1/Elmo2.
* Ptk2/Ptk2b activates Pxn, the complex of Bcar1 + Crkl/Crk/119088838 [CRK] and Arhgef12/Arhgef1/Arhgef28 by phosphorylation.
* Arhgef12/Arhgef1/Arhgef28 activates Rhoa/114700910 [RHOA].
* Rhoa/114700910 [RHOA] activates Rock1/Rock2.
* 114696911 [GNAQ] activates Arhgef12/Arhgef1/Arhgef28.
* Rac1 activates Limk1.
* Limk1 indirectly activates Casp1.
* Rhoa/114700910 [RHOA] activates Pkn1/Pkn2.
* Pkn1/Pkn2 inhibits Mefv by phosphorylation.
* Mefv activates the complex of 114704433 [PYCARD]/119086152 [PYCARD] + Casp1.
* The complex of 114704433 [PYCARD]/119086152 [PYCARD] + Casp1 activates Il18 and Il1b.
* Rps6ka2 group (Rps6ka2, Rps6ka3, Rps6ka6, Rps6ka1) inhibits Mefv by phosphorylation.
* The complex of Ikbkb + Chuk + Ikbkg phosphorylates Nfkbia.
* Nfkbia activates Nfkb1/Rela by dissociation.
* Nfkb1/Rela induces expression of Tnf, Il6 and Il1b.
* Nlrp3 activates the complex of 114704433 [PYCARD]/119086152 [PYCARD] + Casp1.
* Nlrc4 activates the complex of 114704433 [PYCARD]/119086152 [PYCARD] + Casp1.
* Lipopolysaccharide activates Tlr4.
* Tlr4 activates Myd88, Ticam1 and Pik3cd group (Pik3cd, Pik3cb, Pik3ca, Pik3r2, Pik3r1, Pik3r3).
* Myd88 activates the complex of Irak1 + Irak4.
* The complex of Irak1 + Irak4 activates Traf6/Traf2.
* Traf6/Traf2 activates the complex of Map3k7 + Tab1 + Tab2.
* The complex of Map3k7 + Tab1 + Tab2 activates Ikbkb, Map2k3/Map2k6 and Map2k4/Map2k7 by phosphorylation.
* The complex of Map3k7 + Tab1 + Tab2 indirectly activates Map2k1/Map2k2.
* Map2k1/Map2k2 activates Mapk1/Mapk3/114710523 [ERK] by phosphorylation.
* Mapk1/Mapk3/114710523 [ERK] activates Fos/Jun by phosphorylation.
* Fos/Jun induces expression of Tnf, Il6, Il1b and Ifnb1.
* Map2k4/Map2k7 activates Mapk9/Mapk10/Mapk8 by phosphorylation.
* Mapk9/Mapk10/Mapk8 activates Fos/Jun by phosphorylation.
* Map2k3/Map2k6 activates Mapk12 group (Mapk12, Mapk11, Mapk13, Mapk14) by phosphorylation.
* Mapk12 group activates Fos/Jun by phosphorylation.
* Pik3cd group activates Phosphatidylinositol-3,4,5-trisphosphate.
* Phosphatidylinositol-3,4,5-trisphosphate activates Akt2/Akt3/Akt1.
* Akt2/Akt3/Akt1 inhibits Gsk3b by phosphorylation.
* Akt2/Akt3/Akt1 indirectly induces expression of 114691550 [CCL2]/114691605 [CCL2].
* Ticam1 indirectly activates Tbk1, Map2k4/Map2k7, Map2k3/Map2k6 and Map2k1/Map2k2.
* Tbk1 indirectly activates Irf3.
* Irf3 induces expression of Ifnb1.
* The complex of Lck + Cd4/Cd8a/Cd8b activates 114690779 [ZAP70] by phosphorylation.
* 114690779 [ZAP70] activates Lat, Lcp2 and Vav2/Vav1/Vav3 by phosphorylation.
* Vav2/Vav1/Vav3 indirectly activates Nfatc1/Nfatc2/Nfatc3, Fos/Jun and Nfkb1/Rela.
* Nfkb1/Rela induces expression of Il2 and Il10.
* Fos/Jun induces expression of Il2 and Il10.
* Nfatc1/Nfatc2/Nfatc3 induces expression of Il2 and Il10.
* Lcp2 activates Plcg1.
* Lcp2 indirectly activates Nfatc1/Nfatc2/Nfatc3, Fos/Jun and Nfkb1/Rela.
* Plcg1 activates D-myo-Inositol 1,4,5-trisphosphate.
* Lat activates Plcg1.
* Lat indirectly activates Nfatc1/Nfatc2/Nfatc3, Fos/Jun and Nfkb1/Rela.
* Calcium cation indirectly activates Nfatc1/Nfatc2/Nfatc3, Fos/Jun and Nfkb1/Rela.

[Genes]
* Actg1 (114680598): LOW QUALITY PROTEIN: actin, cytoplasmic 2 [K05692]
* Baiap2 (114680621): brain-specific angiogenesis inhibitor 1-associated protein 2 isoform X1 [K05627]
* Rac3 (114680645): ras-related C3 botulinum toxin substrate 3 isoform X1 [K07861]
* Nfatc3 (114681035): nuclear factor of activated T-cells, cytoplasmic 3 isoform X1 [K17333]
* Git2 (114681340): ARF GTPase-activating protein GIT2 isoform X1 [K12487]
* Mapk9 (114681520): mitogen-activated protein kinase 9 isoform X1 [K04440; EC 2.7.11.24]
* Akt2 (114681524): RAC-beta serine/threonine-protein kinase isoform X1 [K04456; EC 2.7.11.1]
* Src (114681835): proto-oncogene tyrosine-protein kinase Src isoform X1 [K05704; EC 2.7.10.2]
* Elmo1 (114682062): LOW QUALITY PROTEIN: engulfment and cell motility protein 1 [K12366]
* Rela (114682099): transcription factor p65 [K04735]
* Myd88 (114682503): myeloid differentiation primary response protein MyD88 [K04729]
* Pxn (114682605): paxillin isoform X1 [K05760]
* Crkl (114682714): crk-like protein [K04438]
* Mapk1 (114682732): mitogen-activated protein kinase 1 [K04371; EC 2.7.11.24]
* Arpc5l (114682779): actin-related protein 2/3 complex subunit 5-like protein [K05754]
* Nlrp3 (114683009): NACHT, LRR and PYD domains-containing protein 3 isoform X1 [K12800]
* Pip5k1a (114683196): phosphatidylinositol 4-phosphate 5-kinase type-1 alpha isoform X1 [K00889; EC 2.7.1.68]
* Nfkb1 (114683205): nuclear factor NF-kappa-B p105 subunit [K02580]
* Map2k3 (114683276): dual specificity mitogen-activated protein kinase kinase 3 isoform X1 [K04432; EC 2.7.12.2]
* Pik3cd (114684032): LOW QUALITY PROTEIN: phosphatidylinositol 4,5-bisphosphate 3-kinase catalytic subunit delta isoform [K00922; EC 2.7.1.153]
* Vav2 (114684216): guanine nucleotide exchange factor VAV2 isoform X4 [K05730]
* 114684256: actin, cytoplasmic 2-like [K05692]
* Arf6 (114684268): ADP-ribosylation factor 6 [K07941]
* Nfatc2 (114684433): nuclear factor of activated T-cells, cytoplasmic 2 isoform X1 [K17332]
* Ticam1 (114685101): LOW QUALITY PROTEIN: TIR domain-containing adapter molecule 1 [K05842]
* Ifnb1 (114685139): interferon beta [K05415]
* Cd8a (114685581): T-cell surface glycoprotein CD8 alpha chain [K06458]
* Cd8b (114685583): T-cell surface glycoprotein CD8 beta chain [K06459]
* Map2k7 (114686066): LOW QUALITY PROTEIN: dual specificity mitogen-activated protein kinase kinase 7 [K04431; EC 2.7.12.2]
* Tab2 (114686371): TGF-beta-activated kinase 1 and MAP3K7-binding protein 2 [K04404]
* Vav1 (114686543): proto-oncogene vav [K05730]
* Arhgef1 (114686813): rho guanine nucleotide exchange factor 1 isoform X1 [K12330]
* Casp1 (114686853): caspase-1 [K01370; EC 3.4.22.36]
* Irf3 (114687156): interferon regulatory factor 3 isoform X1 [K05411]
* Map2k2 (114688121): dual specificity mitogen-activated protein kinase kinase 2 [K04369; EC 2.7.12.2]
* Pkn1 (114688215): serine/threonine-protein kinase N1 isoform X1 [K06071; EC 2.7.11.13]
* Pip5k1c (114688360): LOW QUALITY PROTEIN: phosphatidylinositol 4-phosphate 5-kinase type-1 gamma [K00889; EC 2.7.1.68]
* Pik3r2 (114688966): phosphatidylinositol 3-kinase regulatory subunit beta isoform X1 [K02649]
* Arpc4 (114689606): actin-related protein 2/3 complex subunit 4 [K05755]
* Wipf3 (114689719): WAS/WASL-interacting protein family member 3 isoform X1 [K19475]
* Skap2 (114689739): src kinase-associated phosphoprotein 2 isoform X1 [K23471]
* Il6 (114689756): interleukin-6 [K05405]
* Il18 (114690242): interleukin-18 [K05482]
* Map2k6 (114690458): dual specificity mitogen-activated protein kinase kinase 6 isoform X1 [K04433; EC 2.7.12.2]
* Akt3 (114690660): RAC-gamma serine/threonine-protein kinase isoform X1 [K04456; EC 2.7.11.1]
* 114690779: tyrosine-protein kinase ZAP-70 [K07360; EC 2.7.10.2]
* Arhgef12 (114691150): rho guanine nucleotide exchange factor 12 isoform X1 [K07532]
* 114691309: cell division control protein 42 homolog [K04393]
* Rps6ka2 (114691347): ribosomal protein S6 kinase alpha-2 isoform X1 [K04373; EC 2.7.11.1]
* Crk (114691441): adapter molecule crk isoform X1 [K04438]
* Map2k1 (114691497): dual specificity mitogen-activated protein kinase kinase 1 isoform X2 [K04368; EC 2.7.12.2]
* 114691550: C-C motif chemokine 2-like [K14624]
* 114691605: C-C motif chemokine 12-like [K14624]
* Mapk10 (114691777): mitogen-activated protein kinase 10 isoform X1 [K04440; EC 2.7.11.24]
* Plcg1 (114692579): 1-phosphatidylinositol 4,5-bisphosphate phosphodiesterase gamma-1 [K01116; EC 3.1.4.11]
* Elmo2 (114692640): engulfment and cell motility protein 2 isoform X1 [K18985]
* Traf2 (114692795): TNF receptor-associated factor 2 isoform X1 [K03173; EC 2.3.2.27]
* Dock1 (114692902): dedicator of cytokinesis protein 1 isoform X1 [K13708]
* Mapk12 (114693019): mitogen-activated protein kinase 12 [K04441; EC 2.7.11.24]
* Mapk11 (114693020): mitogen-activated protein kinase 11 isoform X5 [K04441; EC 2.7.11.24]
* Irak4 (114693067): interleukin-1 receptor-associated kinase 4 [K04733; EC 2.7.11.1]
* Map2k4 (114693118): dual specificity mitogen-activated protein kinase kinase 4 isoform X1 [K04430; EC 2.7.12.2]
* Tbk1 (114693293): serine/threonine-protein kinase TBK1 [K05410; EC 2.7.11.10]
* Nfkbia (114693378): NF-kappa-B inhibitor alpha [K04734]
* Pik3cb (114693559): phosphatidylinositol 4,5-bisphosphate 3-kinase catalytic subunit beta isoform [K00922; EC 2.7.1.153]
* Fn1 (114693605): LOW QUALITY PROTEIN: fibronectin [K05717]
* Limk1 (114693645): LIM domain kinase 1 isoform X1 [K05743; EC 2.7.11.1]
* Jun (114693768): transcription factor AP-1 [K04448]
* Rac2 (114694231): ras-related C3 botulinum toxin substrate 2 [K07860]
* Tab1 (114694280): TGF-beta-activated kinase 1 and MAP3K7-binding protein 1 isoform X2 [K04403]
* Arhgef28 (114694665): rho guanine nucleotide exchange factor 28 isoform X2 [K21072]
* Nfatc1 (114694913): nuclear factor of activated T-cells, cytoplasmic 1 isoform X1 [K04446]
* Pik3ca (114695335): phosphatidylinositol 4,5-bisphosphate 3-kinase catalytic subunit alpha isoform [K00922; EC 2.7.1.153]
* Map3k7 (114695419): mitogen-activated protein kinase kinase kinase 7 isoform X1 [K04427; EC 2.7.11.25]
* Wasl (114695594): neural Wiskott-Aldrich syndrome protein isoform X1 [K23612]
* Rps6ka3 (114695787): ribosomal protein S6 kinase alpha-3 isoform X1 [K04373; EC 2.7.11.1]
* Nlrc4 (114696038): NLR family CARD domain-containing protein 4 isoform X3 [K12805]
* Itga5 (114696602): integrin alpha-5 [K06484]
* 114696911: guanine nucleotide-binding protein G(q) subunit alpha [K04634]
* Actr3 (114696943): actin-related protein 3 [K18584]
* Cdc42 (114697206): cell division control protein 42 homolog isoform X1 [K04393]
* Fyb1 (114697345): LOW QUALITY PROTEIN: FYN-binding protein 1 [K17698]
* Fos (114698038): proto-oncogene c-Fos [K04379]
* Il10 (114698039): interleukin-10 [K05443]
* Rock1 (114698172): rho-associated protein kinase 1 [K04514; EC 2.7.11.39]
* Rock2 (114698838): rho-associated protein kinase 2 isoform X1 [K17388; EC 2.7.11.39]
* Mapk8 (114699348): mitogen-activated protein kinase 8 isoform X1 [K04440; EC 2.7.11.24]
* Vav3 (114699957): guanine nucleotide exchange factor VAV3 isoform X1 [K05730]
* Actr3b (114700059): actin-related protein 3B isoform X1 [K18584]
* Lat (114700306): linker for activation of T-cells family member 1 isoform X1 [K07362]
* Wipf1 (114700831): WAS/WASL-interacting protein family member 1 [K19475]
* 114700910: transforming protein RhoA-like [K04513]
* Arhgef7 (114701258): rho guanine nucleotide exchange factor 7 isoform X1 [K13710]
* Was (114701271): wiskott-Aldrich syndrome protein [K05747]
* 114701275: cell division control protein 42 homolog [K04393]
* Gsk3b (114701479): glycogen synthase kinase-3 beta isoform X1 [K03083; EC 2.7.11.26]
* Akt1 (114703046): RAC-alpha serine/threonine-protein kinase [K04456; EC 2.7.11.1]
* Actr2 (114703682): actin-related protein 2 isoform X3 [K17260]
* Rps6ka6 (114703714): ribosomal protein S6 kinase alpha-6 [K04373; EC 2.7.11.1]
* Itga4 (114703730): integrin alpha-4 [K06483]
* Pik3r1 (114703850): phosphatidylinositol 3-kinase regulatory subunit alpha isoform X1 [K02649]
* Mapk3 (114704332): mitogen-activated protein kinase 3 [K04371; EC 2.7.11.24]
* 114704433: apoptosis-associated speck-like protein containing a CARD [K12799]
* Arpc3 (114704562): actin-related protein 2/3 complex subunit 3 [K05756]
* Ptk2 (114704659): focal adhesion kinase 1 isoform X1 [K05725; EC 2.7.10.2]
* Rhoa (114705216): transforming protein RhoA [K04513]
* Actb (114705499): actin, cytoplasmic 1 [K05692]
* Lck (114705667): tyrosine-protein kinase Lck [K05856; EC 2.7.10.2]
* Ikbkb (114705738): inhibitor of nuclear factor kappa-B kinase subunit beta isoform X1 [K07209; EC 2.7.11.10]
* Itgb1 (114705780): integrin beta-1 isoform X1 [K05719]
* Tlr4 (114705782): toll-like receptor 4 isoform X2 [K10160]
* Tnf (114705817): tumor necrosis factor [K03156]
* Wasf2 (114705950): wiskott-Aldrich syndrome protein family member 2 [K05748]
* Rps6ka1 (114705974): ribosomal protein S6 kinase alpha-1 isoform X1 [K04373; EC 2.7.11.1]
* Mapk13 (114706162): mitogen-activated protein kinase 13 [K04441; EC 2.7.11.24]
* Mapk14 (114706165): mitogen-activated protein kinase 14 isoform X1 [K04441; EC 2.7.11.24]
* Ikbkg (114706175): NF-kappa-B essential modulator isoform X1 [K07210]
* Irak1 (114706205): interleukin-1 receptor-associated kinase 1 isoform X3 [K04730; EC 2.7.11.1]
* Chuk (114706431): inhibitor of nuclear factor kappa-B kinase subunit alpha isoform X1 [K04467; EC 2.7.11.10]
* Rhog (114706603): rho-related GTP-binding protein RhoG [K07863]
* Wipf2 (114706910): WAS/WASL-interacting protein family member 2 [K19475]
* Pik3r3 (114706924): phosphatidylinositol 3-kinase regulatory subunit gamma isoform X1 [K02649]
* Il2 (114707177): interleukin-2 [K05429]
* Ptk2b (114707316): protein-tyrosine kinase 2-beta isoform X1 [K05871; EC 2.7.10.2]
* Rac1 (114707535): ras-related C3 botulinum toxin substrate 1 isoform X1 [K04392]
* Arpc1a (114707541): actin-related protein 2/3 complex subunit 1A [K05757]
* Arpc1b (114707564): actin-related protein 2/3 complex subunit 1B [K05757]
* Cd4 (114708820): T-cell surface glycoprotein CD4 isoform X2 [K06454]
* Bcar1 (114709099): breast cancer anti-estrogen resistance protein 1 isoform X1 [K05726]
* Arpc2 (114709280): actin-related protein 2/3 complex subunit 2 [K05758]
* Il1b (114709520): interleukin-1 beta [K04519]
* Pkn2 (114709782): serine/threonine-protein kinase N2 isoform X1 [K23691; EC 2.7.11.13]
* Pip5k1b (114710028): phosphatidylinositol 4-phosphate 5-kinase type-1 beta [K00889; EC 2.7.1.68]
* 114710523: mitogen-activated protein kinase 1-like [K04371; EC 2.7.11.24]
* Mefv (114710628): pyrin isoform X1 [K12803]
* Lcp2 (114710653): lymphocyte cytosolic protein 2 isoform X1 [K07361]
* Traf6 (114710754): TNF receptor-associated factor 6 [K03175; EC 2.3.2.27]
* Fcgr2a (119086087): low affinity immunoglobulin gamma Fc region receptor II-a isoform X1 [K06472]
* 119086152: apoptosis-associated speck-like protein containing a CARD [K12799]
* 119088838: C-crk adapter molecule crk [K04438]

[Compounds on the reference map, across all species]
Calcium cation; Lipopolysaccharide; D-myo-Inositol 1,4,5-trisphosphate; 1-Phosphatidyl-D-myo-inositol 4,5-bisphosphate; Phosphatidylinositol-3,4,5-trisphosphate

The pathway described above: Yersinia infection - Peromyscus leucopus (white-footed mouse)
KEGG pathway pleu05135
Class: Human Diseases > Infectious disease: bacterial

Pathogenic Yersinia injects virulent Yersinia outer proteins (Yops) into the host cell through a type three secretion system (T3SS) to express its pathogenicity. Through inactivation of small GTPases by YopT protease, YopE GTPase-activating protein, and YpkA/YopO sequestration of GDP-bound small GTPases, Yersinia prevents its uptake by phagocytic cells and disrupts the actin cytoskeleton. YopH phosphatase shuts down phagocytosis by dephosphorylating key host proteins as well as suppresses T cell activation. Yersinia induces macrophage pyroptosis via YopB/YopD activation of canonical and noncanonical inflammasomes and YopT/YopE-mediated activation of pyrin. These effects are counteracted by YopK and YopM. YopP/J is a member of an ubiquitin-like protein cysteine protease family and simultaneously targets signaling components of the MAPK and NF-kappaB signaling pathways following activation of Toll-like receptor4 to inhibit production of proinflammatory cytokines.

[Diseases]
* Yersiniosis (H00298)

[Related pathways]
* Focal adhesion; Toll-like receptor signaling pathway; NOD-like receptor signaling pathway; T cell receptor signaling pathway; Fc gamma R-mediated phagosome formation; Regulation of actin cytoskeleton
